Organism: Mus musculus (translated from human by orthology)

Regulation collected from pathway and interaction resources:
Ar (Androgen receptor) regulates transcription of [this gene product] [HTRIdb; PMID 20610535]

Target: Utp11
Identifier: Q9CZJ1
Protein name: Probable U3 small nucleolar RNA-associated protein 11